Nucleotide Metabolism in Streptomyces griseus subsp griseus NBRC 13350
Subsystem of EMBL GEMs Streptomyces griseus subsp griseus NBRC 13350, a genome-scale metabolic model of Streptomyces griseus subsp griseus NBRC 13350. It holds 3 reactions and 3 genes.
The model file names no subsystems; reactions are grouped by the subsystem or pathway that their identifiers have in BiGG, VMH, KEGG or MetaCyc, so a group may be only a fragment of its pathway.

reaction | equation | compartment | EC | gene rule | PMID
Adenylate kinase (Inorganic triphosphate) | AMP + Inorganic triphosphate ⇌ ADP + Diphosphate | cytosol | 2.7.4.3 | WP_012379459.1 | -
CTP synthase  NH3 | ATP + Ammonium + UTP → ADP + CTP + 2 H+ + Phosphate | cytosol | 6.3.4.2 | WP_003970026.1 | -
5-Methylcytosine aminohydrolase | H+ + H2O + 5-Methylcytosine ⇌ Ammonium + Thymine | cytosol | 3.5.4.1 | WP_003967682.1 | -